Carbohydrate-active enzymes of one genome, by CAZy family (locus or protein name [GenBank protein]).
Glycoside Hydrolases (GH) in 47 proteins; GlycosylTransferases (GT) in 46 proteins; Carbohydrate Esterases (CE) in 4 proteins; Carbohydrate-Binding Modules (CBM) in 9 proteins

GH1
  W817_08795 [AJM73704.1]
  W817_16440 [AJM75098.1]
  W817_15440 [AJM74916.1]
GH2
  W817_09070 [AJM73757.1]
  W817_02335 (LacZ) [AJM72547.1]
  W817_17530 (EbgA) [AJM75304.1]
GH3
  W817_12255 [AJM74324.1]
  W817_06360 [AJM73251.1]
GH4
  W817_09660 [AJM73869.1]
  W817_23425 [AJM76391.1]
GH8
  W817_19820 [AJM75735.1]
GH13
  W817_20045 (MalS) [AJM75777.1]
  W817_24055 [AJM76504.1]
  W817_10885 [AJM74082.1]
  W817_07950 [AJM73548.1]
GH23
  W817_14490 [AJM74746.1]
  W817_16755 (MltC) [AJM75159.1]
  W817_07040 (EmtA) [AJM73379.1]
  W817_10020 [AJM73933.1]
  W817_25320 [AJM76730.1]
GH23+CBM50+CBM50
  W817_01705 (MltD) [AJM72432.1]
GH24
  W817_04710 [AJM72959.1]
  W817_06700 [AJM73313.1]
  W817_07525 [AJM73466.1]
  W817_22795 [AJM76276.1]
GH25
  W817_12105 [AJM74294.1]
GH31
  W817_20490 [AJM75861.1]
GH33
  W817_03760 [AJM72799.1]
GH36
  W817_05720 [AJM73140.1]
GH37
  W817_19760 (TreF) [AJM75723.1]
  W817_07085 (TreA) [AJM73388.1]
GH63
  W817_17550 [AJM75308.1]
GH65
  W817_07985 [AJM73555.1]
GH73
  W817_06230 (FlgJ) [AJM73228.1]
  W817_20040 [AJM75776.1]
GH77
  W817_19150 (MalQ) [AJM75609.1]
GH102
  W817_15940 (MltA) [AJM75012.1]
GH103
  W817_15360 [AJM74901.1]
GH104
  W817_13460 [AJM74553.1]
  W817_15020 [AJM74839.1]
GH186
  W817_06065 (MdoG) [AJM73196.1]
GHnc
  W817_00435 [AIZ62438.1]
  W817_06310 [AJM73243.1]
GT1
  W817_05830 [AJM73158.1]
GT2
  W817_02375 [AJM72555.1]
  W817_20295 [AJM75824.1]
  W817_11420 [AJM74172.1]
  W817_11760 [AJM74234.1]
  W817_12865 [AJM74442.1]
  W817_11755 [AJM74233.1]
  W817_20260 [AJM75817.1]
  W817_06070 [AJM73197.1]
  W817_11865 [AJM74252.1]
  W817_19830 (BcsA) [AJM75737.1]
  W817_11885 [AJM74256.1]
  W817_05650 [AJM73130.1]
GT4
  W817_20325 [AJM75830.1]
  W817_11805 [AJM74241.1]
  W817_11840 [AJM74247.1]
  W817_11750 [AJM74232.1]
  W817_11745 [AJM74231.1]
GT5
  W817_19255 (GlgA) [AJM75627.1]
GT8
  W817_20310 [AJM75827.1]
  W817_20315 [AJM75828.1]
  W817_20300 [AJM75825.1]
GT9
  W817_20330 [AJM75831.1]
  W817_20280 [AJM75821.1]
  W817_20285 [AJM75822.1]
GT19
  W817_01555 (LpxB) [AJM72408.1]
GT20
  W817_10730 [AJM74058.1]
GT26
  W817_21155 [AJM75981.1]
GT28
  W817_01080 (MurG) [AJM72313.1]
GT30
  W817_20335 [AJM75832.1]
GT35
  W817_19155 [AJM75610.1]
  W817_19250 [AJM75626.1]
GT38
  W817_16815 [AJM75170.1]
GT51
  W817_18130 (MtgA) [AJM75418.1]
  W817_14325 [AJM74713.1]
  W817_19040 (MrcA) [AJM75587.1]
  W817_01395 (MrcB) [AJM72376.1]
GT56
  W817_21145 [AJM75979.1]
GT83
  W817_12880 (ArnT) [AJM74445.1]
GT107+GT107
  W817_16805 [AJM75168.1]
GT119
  W817_01075 [AJM72312.1]
  W817_03570 [AJM72774.1]
GT120
  W817_21150 [AJM75980.1]
GT121
  W817_20290 [AJM75823.1]
GT131
  W817_11765 (fragment) [AJM74235.1]
GTnc
  W817_11875 [AJM74254.1]
CE8
  W817_04195 [AJM72869.1]
CE9
  W817_17785 [AJM75352.1]
  W817_03735 (NagA) [AJM72796.1]
CE11
  W817_01110 (LpxC) [AJM72319.1]
CBM5+CBM5+CBM5+CBM5+CBM5+GH18
  W817_18780 [AJM75537.1]
CBM34+GH13
  W817_02560 [AJM72588.1]
CBM48+GH13
  W817_19265 [AJM75629.1]
  W817_19270 [AJM75630.1]
CBM50
  W817_16250 [AJM75063.1]
  W817_15170 [AJM74867.1]
  W817_10540 [AJM74024.1]
  W817_15605 (NlpD) [AJM74948.1]

The entry described above is Escherichia coli RS218.